Measles - Puma concolor (puma)
KEGG pathway pcoo05162
Organism: Puma concolor (puma) (Eukaryotes > Animals > Mammals > Carnivora)
The steps and any description are KEGG's general ones. This genome's genes are matched to them by orthology.
Class: Human Diseases > Infectious disease: viral

Interactions and regulation (reference wiring, genes placed by orthology)
  Key: -> activation, -| inhibition, => induced expression, =| repressed expression, --- binding, -+- dissociation, ..> indirect effect, -/- lost interaction, ... state change.
  CD46/112857685 [CD46] --- MSN
  RIGI -> MAVS
  MAVS -> TRAF3; CHUK/IKBKB/IKBKG
  TRAF3 -> the complex of IKBKE + TBK1
  the complex of IKBKE + TBK1 -> IRF3 (phosphorylation)
  IRF3 => 112849322 [IFNA]/112857196 [IFNA]; IFNB1
  CHUK/IKBKB/IKBKG -> NFKBIB/NFKBIA
  IFIH1 -> MAVS
  NFKB1/RELA => 112849322 [IFNA]/112857196 [IFNA]; IFNB1
  TLR2/TLR4 -> MYD88
  MYD88 -> IRAK1/IRAK4
  IRAK1/IRAK4 -> TRAF6
  TRAF6 -> the complex of MAP3K7 + TAB2
  the complex of MAP3K7 + TAB2 -> CHUK/IKBKB/IKBKG (phosphorylation)
  the complex of MAP3K7 + TAB2 -> MAPK8/MAPK10/MAPK9 (indirect effect)
  MAPK8/MAPK10/MAPK9 -> JUN/FOS
  JUN/FOS => IL1A/IL1B; IL6; IL12A/IL12B
  TLR7/TLR9 -> MYD88
  IRAK1/IRAK4 -> IRF7
  IRF7 => 112849322 [IFNA]/112857196 [IFNA]; IFNB1
  IFNB1/112849322 [IFNA]/112857196 [IFNA] -> IFNAR1/IFNAR2
  IFNAR1/IFNAR2 --- JAK1/TYK2
  JAK1/TYK2 -> STAT1/STAT2 (phosphorylation)
  STAT1/STAT2 --- IRF9
  IRF9 => OAS1/OAS2/OAS3; ADAR; MX1; EIF2AK2
  RACK1 --- IFNAR1/IFNAR2; STAT1/STAT2
  TNFAIP3 -| TRAF6
  NFKB1/RELA => IL1A/IL1B; IL6; IL12A/IL12B
  EIF2AK2 phosphorylates EIF2S1
  FASLG -> FAS
  FAS -> FADD
  FADD -> CASP8
  CASP8 -> CASP3; BID
  BID -> BAK1
  RCHY1 -| TP53 (ubiquitination)
  BAD -| BCL2; BCL2L1
  BCL2 -| BAK1
  CYCS/112866368 [CYC]/112870556 [CYC] -> CASP9
  CASP9 -> CASP3
  APAF1 -> CASP9
  CDKN1B -| the complex of CCND2 group (CCND2, CCND3, CCNE1, CCNE2) + CDK4/CDK6/CDK2
  IL2 -> IL2RA/IL2RB/IL2RG
  IL2RA/IL2RB/IL2RG --- JAK1/JAK3
  JAK1/JAK3 -> STAT3/112853998 [STAT5A] (phosphorylation)
  CD28 -> PIK3R1 group (PIK3R1, PIK3R3, PIK3CD, PIK3CB, PIK3CA) (indirect effect)
  PIK3R1 group -> Phosphatidylinositol-3,4,5-trisphosphate
  Phosphatidylinositol-3,4,5-trisphosphate -> AKT2/AKT3
  AKT2/AKT3 -| GSK3B (phosphorylation)
  CBLB -| PIK3R1 group (ubiquitination)
  SLAMF1 -| IL12A/IL12B (repression)

Genes
  PIK3CD (112848856): phosphatidylinositol 4,5-bisphosphate 3-kinase catalytic subunit delta isoform [K00922; EC 2.7.1.153]
  PIK3CB (112849397): phosphatidylinositol 4,5-bisphosphate 3-kinase catalytic subunit beta isoform [K00922; EC 2.7.1.153]
  PIK3CA (112849524): phosphatidylinositol 4,5-bisphosphate 3-kinase catalytic subunit alpha isoform [K00922; EC 2.7.1.153]
  APAF1 (112863492): apoptotic protease-activating factor 1 [K02084]
  CDK4 (112863780): cyclin-dependent kinase 4 [K02089; EC 2.7.11.22]
  CDK6 (112866704): cyclin-dependent kinase 6 [K02091; EC 2.7.11.22]
  BAD (112852108): bcl2-associated agonist of cell death [K02158]
  BCL2 (112868295): LOW QUALITY PROTEIN: apoptosis regulator Bcl-2 [K02161]
  CASP3 (112870035): caspase-3 isoform X1 [K02187; EC 3.4.22.56]
  CDK2 (112863472): cyclin-dependent kinase 2 isoform X1 [K02206; EC 2.7.11.22]
  FADD (112851989): FAS-associated death domain protein [K02373]
  NFKB1 (112858048): nuclear factor NF-kappa-B p105 subunit isoform X1 [K02580]
  NFKBIB (112851076): NF-kappa-B inhibitor beta [K02581]
  PIK3R1 (112861619): phosphatidylinositol 3-kinase regulatory subunit alpha isoform X1 [K02649]
  PIK3R3 (112868847): phosphoinositide-3-kinase regulatory subunit alpha/beta/delta [K02649]
  GSK3B (112850475): glycogen synthase kinase-3 beta isoform X1 [K03083; EC 2.7.11.26]
  CSNK2A2 (112857283): casein kinase II subunit alpha' [K03097; EC 2.7.11.1]
  CSNK2A1 (112868927): casein kinase II subunit alpha [K03097; EC 2.7.11.1]
  CSNK2B (112853642): casein kinase II subunit beta [K03115]
  TRAF3 (112855336): TNF receptor-associated factor 3 isoform X1 [K03174]
  TRAF6 (112865434): TNF receptor-associated factor 6 [K03175; EC 2.3.2.27]
  EIF2S1 (112855314): eukaryotic translation initiation factor 2 subunit 1 [K03237]
  EIF3H (112859251): eukaryotic translation initiation factor 3 subunit H [K03247]
  112853784: heat shock 70 kDa protein 1-like [K03283]
  112853785: heat shock 70 kDa protein 1-like [K03283]
  HSPA8 (112865282): LOW QUALITY PROTEIN: heat shock cognate 71 kDa protein [K03283]
  CD46 (112857650): membrane cofactor protein-like [K04007]
  112857685: membrane cofactor protein-like [K04007]
  FOS (112854981): proto-oncogene c-Fos [K04379]
  IL1A (112864204): interleukin-1 alpha [K04383]
  FASLG (112863203): tumor necrosis factor ligand superfamily member 6 [K04389]
  FAS (112851504): tumor necrosis factor receptor superfamily member 6 [K04390]
  CASP8 (112871959): caspase-8 [K04398; EC 3.4.22.61]
  CASP9 (112861739): caspase-9 [K04399; EC 3.4.22.62]
  TAB2 (112862397): TGF-beta-activated kinase 1 and MAP3K7-binding protein 2 [K04404]
  MAP3K7 (112861992): mitogen-activated protein kinase kinase kinase 7 isoform X1 [K04427; EC 2.7.11.25]
  MAPK8 (112854846): mitogen-activated protein kinase 8 isoform X1 [K04440; EC 2.7.11.24]
  MAPK10 (112859092): mitogen-activated protein kinase 10 isoform X1 [K04440; EC 2.7.11.24]
  MAPK9 (112861322): mitogen-activated protein kinase 9 isoform X1 [K04440; EC 2.7.11.24]
  JUN (112872218): transcription factor AP-1 [K04448]
  TP53 (112856999): LOW QUALITY PROTEIN: cellular tumor antigen p53 [K04451]
  AKT2 (112851313): RAC-beta serine/threonine-protein kinase [K04456; EC 2.7.11.1]
  AKT3 (112863208): RAC-gamma serine/threonine-protein kinase [K04456; EC 2.7.11.1]
  CHUK (112854253): inhibitor of nuclear factor kappa-B kinase subunit alpha [K04467; EC 2.7.11.10]
  IL1B (112864068): interleukin-1 beta [K04519]
  BCL2L1 (112869207): bcl-2-like protein 1 isoform X1 [K04570]
  STAT3 (112853996): signal transducer and activator of transcription 3 [K04692]
  IRF9 (112855980): interferon regulatory factor 9 [K04693]
  BID (112867264): BH3-interacting domain death agonist [K04726]
  MYD88 (112850482): myeloid differentiation primary response protein MyD88 [K04729]
  IRAK1 (112870846): interleukin-1 receptor-associated kinase 1 isoform X1 [K04730; EC 2.7.11.1]
  IRAK4 (112867801): interleukin-1 receptor-associated kinase 4 isoform X1 [K04733; EC 2.7.11.1]
  NFKBIA (112855073): NF-kappa-B inhibitor alpha [K04734]
  RELA (112851941): transcription factor p65 [K04735]
  IL2RA (112867999): interleukin-2 receptor subunit alpha [K05068]
  IL2RB (112863752): LOW QUALITY PROTEIN: interleukin-2 receptor subunit beta [K05069]
  IL2RG (112871236): cytokine receptor common subunit gamma [K05070]
  IFNAR1 (112849641): interferon alpha/beta receptor 1 [K05130]
  IFNAR2 (112849290): interferon alpha/beta receptor 2 [K05131]
  TLR7 (112871667): toll-like receptor 7 [K05404]
  IL6 (112866659): interleukin-6 [K05405]
  IL12A (112849717): interleukin-12 subunit alpha [K05406]
  TBK1 (112863806): serine/threonine-protein kinase TBK1 [K05410; EC 2.7.11.10]
  IRF3 (112851074): LOW QUALITY PROTEIN: interferon regulatory factor 3 [K05411]
  112849322: interferon alpha-2-like [K05414]
  112857196: interferon beta-like [K05414]
  IFNB1 (112849621): interferon beta [K05415]
  IL12B (112861083): interleukin-12 subunit beta [K05425]
  IL2 (112858002): interleukin-2 [K05429]
  MSN (112870754): moesin [K05763]
  CD3D (112865955): T-cell surface glycoprotein CD3 delta chain isoform X1 [K06450]
  CD3E (112865851): T-cell surface glycoprotein CD3 epsilon chain [K06451]
  CD3G (112865849): LOW QUALITY PROTEIN: T-cell surface glycoprotein CD3 gamma chain [K06452]
  CD28 (112872252): T-cell-specific surface glycoprotein CD28 [K06470]
  SLAMF1 (112851633): signaling lymphocytic activation molecule [K06536]
  CD209 (112852678): CD209 antigen [K06563]
  CDKN1B (112867392): cyclin-dependent kinase inhibitor 1B [K06624]
  CCNE1 (112851063): G1/S-specific cyclin-E1 isoform X1 [K06626]
  CCNE2 (112859481): G1/S-specific cyclin-E2 [K06626]
  IKBKB (112858003): inhibitor of nuclear factor kappa-B kinase subunit beta [K07209; EC 2.7.11.10]
  IKBKG (112871176): NF-kappa-B essential modulator isoform X1 [K07210]
  IKBKE (112857735): inhibitor of nuclear factor kappa-B kinase subunit epsilon [K07211; EC 2.7.11.10]
  112860190: Ras-related protein Rab-9A [K07899]
  RAB9A (112871627): Ras-related protein Rab-9A [K07899]
  RAB9B (112871103): Ras-related protein Rab-9B [K07900]
  112866368: cytochrome c [K08738]
  CYCS (112866541): cytochrome c [K08738]
  112870556: cytochrome c [K08738]
  IRF7 (112852158): interferon regulatory factor 7 [K09447]
  RCHY1 (112859098): RING finger and CHY zinc finger domain-containing protein 1 [K10144; EC 2.3.2.27]
  TP73 (112848593): tumor protein p73 [K10148]
  CCND2 (112867915): G1/S-specific cyclin-D2 [K10151]
  CCND3 (112862913): G1/S-specific cyclin-D3 isoform X1 [K10152]
  TLR2 (112858853): toll-like receptor 2 [K10159]
  TLR4 (112860159): toll-like receptor 4 [K10160]
  TLR9 (112852470): toll-like receptor 9 [K10161]
  JAK1 (112871857): tyrosine-protein kinase JAK1 [K11217; EC 2.7.10.2]
  JAK3 (112852387): LOW QUALITY PROTEIN: tyrosine-protein kinase JAK3 [K11218; EC 2.7.10.2]
  TYK2 (112852708): non-receptor tyrosine-protein kinase TYK2 [K11219; EC 2.7.10.2]
  STAT1 (112869860): signal transducer and activator of transcription 1-alpha/beta isoform X1 [K11220]
  STAT2 (112863559): signal transducer and activator of transcription 2 isoform X1 [K11221]
  112853998: signal transducer and activator of transcription 5A [K11223]
  TNFAIP3 (112862294): tumor necrosis factor alpha-induced protein 3 [K11859; EC 3.4.19.12]
  RIGI (112864196): probable ATP-dependent RNA helicase DDX58 [K12646; EC 5.6.2.6]
  IFIH1 (112848925): interferon-induced helicase C domain-containing protein 1 [K12647; EC 5.6.2.6]
  MAVS (112869235): mitochondrial antiviral-signaling protein isoform X1 [K12648]
  ADAR (112851718): double-stranded RNA-specific adenosine deaminase [K12968; EC 3.5.4.37]
  BAK1 (112861960): bcl-2 homologous antagonist/killer [K14021]
  OAS1 (112870096): 2'-5'-oligoadenylate synthase 1 [K14216; EC 2.7.7.84]
  OAS2 (112870260): 2'-5'-oligoadenylate synthase 2 [K14216; EC 2.7.7.84]
  OAS3 (112870493): 2'-5'-oligoadenylate synthase 3 [K14216; EC 2.7.7.84]
  RACK1 (112860986): receptor of activated protein C kinase 1 [K14753]
  MX1 (112849462): interferon-induced GTP-binding protein Mx [K14754]
  EIF2AK2 (112864251): interferon-induced, double-stranded RNA-activated protein kinase [K16195; EC 2.7.11.1]
  CBLB (112850503): E3 ubiquitin-protein ligase CBL-B [K22517; EC 2.3.2.27]
